# Histidine metabolism - Kaistella antarctica
KEGG pathway cant00340
Organism: Kaistella antarctica (Prokaryotes > Bacteria > Bacteroidota > Kaistella)
Projected from a reference pathway through KEGG orthologs, so not all of it need apply to this organism.
Only part of this genome's gene assignments is listed here.
Class: Metabolism > Amino acid metabolism

Histidine biosynthesis, PRPP => histidine (module M00026, complete in this genome)
Step 1: 5-Phospho-alpha-D-ribose 1-diphosphate <=> 1-(5-Phospho-D-ribosyl)-ATP. 1-(5-Phospho-D-ribosyl)-ATP + Diphosphate <=> ATP + 5-Phospho-alpha-D-ribose 1-diphosphate (R01071, EC 2.4.2.17). Catalysed by ATP phosphoribosyltransferase: hisG (NCTC13489_00304).
Step 2: 1-(5-Phospho-D-ribosyl)-ATP => Phosphoribosyl-AMP. 1-(5-Phospho-D-ribosyl)-ATP + H2O <=> Phosphoribosyl-AMP + Diphosphate (R04035, EC 3.6.1.31). Catalysed by phosphoribosyl-AMP cyclohydrolase / phosphoribosyl-ATP pyrophosphohydrolase: hisE (NCTC13489_00311).
Step 3: Phosphoribosyl-AMP => 5-(5-Phospho-D-ribosylaminoformimino)-1-(5-phosphoribosyl)-imidazole-4-carboxamide. Phosphoribosyl-AMP + H2O <=> 5-(5-Phospho-D-ribosylaminoformimino)-1-(5-phosphoribosyl)-imidazole-4-carboxamide (R04037, EC 3.5.4.19). Catalysed by phosphoribosyl-AMP cyclohydrolase / phosphoribosyl-ATP pyrophosphohydrolase: hisE.
Step 4: 5-(5-Phospho-D-ribosylaminoformimino)-1-(5-phosphoribosyl)-imidazole-4-carboxamide <=> N-(5'-Phospho-D-1'-ribulosylformimino)-5-amino-1-(5''-phospho-D-ribosyl)-4-imidazolecarboxamide (R04640, EC 5.3.1.16). Catalysed by phosphoribosylformimino-5-aminoimidazole carboxamide ribotide isomerase: hisA (NCTC13489_00309).
Step 5: N-(5'-Phospho-D-1'-ribulosylformimino)-5-amino-1-(5''-phospho-D-ribosyl)-4-imidazolecarboxamide => D-erythro-1-(Imidazol-4-yl)glycerol 3-phosphate. N-(5'-Phospho-D-1'-ribulosylformimino)-5-amino-1-(5''-phospho-D-ribosyl)-4-imidazolecarboxamide + L-Glutamine <=> D-erythro-1-(Imidazol-4-yl)glycerol 3-phosphate + 1-(5'-Phosphoribosyl)-5-amino-4-imidazolecarboxamide + L-Glutamate (R04558, EC 4.3.2.10). Catalysed by imidazole glycerol-phosphate synthase subunit HisF: hisF_1 (NCTC13489_00310), hisF_2 (NCTC13489_01525); imidazole glycerol-phosphate synthase subunit HisH: hisH (NCTC13489_00308), hisH1 (NCTC13489_01526).
Step 6: D-erythro-1-(Imidazol-4-yl)glycerol 3-phosphate => 3-(Imidazol-4-yl)-2-oxopropyl phosphate. D-erythro-1-(Imidazol-4-yl)glycerol 3-phosphate <=> 3-(Imidazol-4-yl)-2-oxopropyl phosphate + H2O (R03457, EC 4.2.1.19). Catalysed by imidazoleglycerol-phosphate dehydratase / histidinol-phosphatase: hisB (NCTC13489_00307).
Step 7: 3-(Imidazol-4-yl)-2-oxopropyl phosphate <=> L-Histidinol phosphate. L-Histidinol phosphate + 2-Oxoglutarate <=> 3-(Imidazol-4-yl)-2-oxopropyl phosphate + L-Glutamate (R03243, EC 2.6.1.9). Catalysed by histidinol-phosphate aminotransferase: hisC (NCTC13489_00306).
Step 8: L-Histidinol phosphate => L-Histidinol. L-Histidinol phosphate + H2O <=> L-Histidinol + Orthophosphate (R03013, EC 3.1.3.15). Catalysed by imidazoleglycerol-phosphate dehydratase / histidinol-phosphatase: hisB.
Step 9: L-Histidinol => L-Histidinal. L-Histidinol + NAD+ <=> L-Histidinal + NADH + H+ (R03012, EC 1.1.1.23). Catalysed by histidinol dehydrogenase: hisD (NCTC13489_00305).
Step 10: L-Histidinal => L-Histidine. L-Histidinal + H2O + NAD+ <=> L-Histidine + NADH + H+ (R01163, EC 1.1.1.23). Catalysed by histidinol dehydrogenase: hisD.

Histidine degradation, histidine => N-formiminoglutamate => glutamate (module M00045, complete in this genome)
Step 1: L-Histidine => Urocanate. L-Histidine <=> Urocanate + Ammonia (R01168, EC 4.3.1.3). Catalysed by histidine ammonia-lyase: hutH (NCTC13489_01500).
Step 2: Urocanate => 4-Imidazolone-5-propanoate. 4-Imidazolone-5-propanoate <=> Urocanate + H2O (R02914, EC 4.2.1.49). Catalysed by urocanate hydratase: hutU (NCTC13489_00827).
Step 3: 4-Imidazolone-5-propanoate => N-Formimino-L-glutamate. 4-Imidazolone-5-propanoate + H2O <=> N-Formimino-L-glutamate (R02288, EC 3.5.2.7). Catalysed by imidazolonepropionase: hutI (NCTC13489_02626).
Step 4: N-Formimino-L-glutamate => N-Formyl-L-glutamate. Reaction R02286.
Step 5: N-Formyl-L-glutamate => L-Glutamate. Reaction R00525.
  Alternative to steps 4-5: N-Formimino-L-glutamate => L-Glutamate. N-Formimino-L-glutamate + H2O <=> L-Glutamate + Formamide (R02285, EC 3.5.3.8). Catalysed by formiminoglutamase: hutG (NCTC13489_02493).

Further reactions
  L-Histidine => Hercynine. L-Histidine + 3 S-Adenosyl-L-methionine + H+ <=> Hercynine + 3 S-Adenosyl-L-homocysteine (R01169, EC 2.1.1.44). Catalysed by L-histidine Nalpha-methyltransferase: egtD (NCTC13489_02180).
  Imidazole-4-acetaldehyde => Imidazole-4-acetate. Imidazole-4-acetaldehyde + NAD+ + H2O <=> Imidazole-4-acetate + NADH + H+ (R04065, EC 1.2.1.3). Catalysed by aldehyde dehydrogenase (NAD+): calB (NCTC13489_00251), aldA (NCTC13489_02865).

Modules complete in this genome
  Histidine biosynthesis, PRPP => histidine (M00026)
  Histidine degradation, histidine => N-formiminoglutamate => glutamate (M00045)
